Chondroitin sulfate biosynthesis in Anthoscopus minutus

Class: Glycan metabolism. Proteins placed by automatic annotation (unreviewed entries).

Member: protein xylosyltransferase (EC 2.4.2.26). Genes: Xylt2 (ANTMIN_R08559, A0A7L2DWA9), Xylt1 (ANTMIN_R03845, A0A7L2E6E9)
  L-seryl-[protein] + UDP-alpha-D-xylose = 3-O-(beta-D-xylosyl)-L-seryl-[protein] + UDP + H(+) [RHEA:50192]
